One subsystem of 16bestgem Scytosiphon promiscuus MALE, a genome-scale metabolic model of Scytosiphon promiscuus: 3 reactions and 9 genes.

- ethanolamine + ATP => H+ + O-phosphoethanolamine + ADP in the cytosol. ATP:ethanolamine O-phosphotransferase, encoded by (S_promiscuus_M_contig23_6791_1) or (S_promiscuus_M_contig14_3078_1) or (S_promiscuus_M_contig51_15134_1) or (S_promiscuus_M_contig10_925_1) or (S_promiscuus_M_contig14_3078_1 and S_promiscuus_M_contig51_15134_1) or (S_promiscuus_M_contig16_3459_1).
- H+ + O-phosphoethanolamine + CTP => CDP-ethanolamine + diphosphate in the cytosol. CTP:ethanolamine-phosphate cytidylyltransferase, encoded by S_promiscuus_M_contig24_6931_1.
- a 1,2-diacyl-sn-glycerol + CDP-ethanolamine => a phosphatidylethanolamine + CMP + H+ in the cytosol. ethanolaminephosphotransferase, encoded by (S_promiscuus_M_contig21_6177_1) or (S_promiscuus_M_contig2_4990_1) or (S_promiscuus_M_contig46_13830_1).

Subsystem: phosphatidylethanolamine biosynthesis II